Maackiain biosynthesis

Organism: Oryza punctata
Source: Plant Reactome R-OPU-1119395

Inferred computationally, by protein orthology, from the curated rice pathway; names of forms and residue numbers follow that pathway's proteins.

Part of: Secondary metabolism

Steps:

Step 1: 2'-hydroxypseudobaptigenin+NADPH->(-)-sophorol+NADP+
Inputs: 2'-hydroxypseudobaptigenin + NADPH
Outputs: (-)-sophorol + NADP+
Takes place in: cytosol
Catalysed by: 2'-hydroxyisoflavone reductase, 2'-hydroxyisoflavone reductase activity (EC 1.3.1.45)
Where:
  2'-hydroxyisoflavone reductase = any of OPUNC01G00400, OPUNC11G17220

Members (2): OPUNC01G00400, OPUNC11G17220